Target: Otud7b
Organism: Mus musculus (translated from human by orthology)
Identifier: B2RUR8
Protein name: OTU domain-containing protein 7B

Regulation collected from pathway and interaction resources:
1. Gsk3b (Glycogen synthase kinase-3 beta) activates Otud7b [NetworKIN, PhosphoNetworks, Wang; PMID 17570479]
2. Signalling regulators without a cited paper, each activates Otud7b: Acvr1, Aurkb, Btk, Cdk4, Cdk5, Cdk6, Cdk7, Clk2, Dclk2, Fyn, Irak3, Map2k6, Map3k7, Mapk1, Pak1, Prkacb, Prkci, Pxk, Srpk1, Stk4, Styk1, Syk, Tesk2, Tgfbr2, Trib3, Wee1 [Wang]; Akt1, Bmpr1b, Chek2, Irak1, Raf1 [PhosphoNetworks, Wang]
3. Ar (Androgen receptor) regulates transcription of Otud7b [HTRIdb; PMID 20610535]
4. Foxp3 (Forkhead box protein P3) regulates transcription of Otud7b [HTRIdb; PMID 20554955]
5. Binding partners, no direction known: Ccdc50 [IntAct, Lit-BM-17, SPIKE; PMID 18029035]; Otud7b [HINT, NetPath; PMID 27732584, 18178551]; Tnip2 [HINT, SPIKE; PMID 18029035, 30561431]; Traf6 [HPRD, SPIKE; PMID 11463333, 9928991, 17145710]; Ubc [BioGRID, HINT, HPRD, Lit-BM-17; PMID 22179831, 20622874, 23827681, 25723849, 25752577, 26876099, 27732584, 29576527, 31699778, 31937588, 34642328, 12682062]